Cysteine and methionine metabolism - Chryseobacterium rhizoplanae
KEGG pathway crhi00270
Organism: Chryseobacterium rhizoplanae (Prokaryotes > Bacteria > Bacteroidota > Chryseobacterium)
The steps and any description are KEGG's general ones. This genome's genes are matched to them by orthology.
Class: Metabolism > Amino acid metabolism

Cysteine and methionine are sulfur-containing amino acids. Cysteine is synthesized from serine through different pathways in different organism groups. In bacteria and plants, cysteine is converted from serine (via acetylserine) by transfer of hydrogen sulfide. In animals, methionine-derived homocysteine is used as sulfur source and its condensation product with serine (cystathionine) is converted to cysteine. Cysteine is metabolized to pyruvate in multiple routes. Methionine is an essential amino acid, which animals cannot synthesize. In bacteria and plants, methionine is synthesized from aspartate. S-Adenosylmethionine (SAM), synthesized from methionine and ATP, is a methyl group donor in many important transfer reactions including DNA methylation for regulation of gene expression. SAM may also be used to regenerate methionine in the methionine salvage pathway.

Cysteine biosynthesis, serine => cysteine (module M00021, complete in this genome):
1. L-Serine <=> O-Acetyl-L-serine. L-Serine + Acetyl-CoA <=> O-Acetyl-L-serine + CoA (R00586, EC 2.3.1.30). Catalysed by serine O-acetyltransferase: KB553_03930, KB553_17435.
2. O-Acetyl-L-serine + Hydrogen sulfide => L-Cysteine. O-Acetyl-L-serine + Hydrogen sulfide <=> L-Cysteine + Acetate (R00897, EC 2.5.1.47). Catalysed by cysteine synthase: cysK (KB553_03935).

Cysteine biosynthesis, homocysteine + serine => cysteine (module M00338, complete in this genome):
1. L-Serine + L-Homocysteine => L-Cystathionine. L-Serine + L-Homocysteine <=> L-Cystathionine + H2O (R01290, EC 4.2.1.22). Catalysed by cystathionine beta-synthase: KB553_04275, KB553_08510.
2. L-Cystathionine <=> L-Cysteine. L-Cystathionine + H2O <=> L-Cysteine + Ammonia + 2-Oxobutanoate (R01001, EC 4.4.1.1). Catalysed by cystathionine gamma-lyase: KB553_08760.

Methionine biosynthesis, aspartate => homoserine => methionine (module M00017, partly present):
1. L-Aspartate => 4-Phospho-L-aspartate. ATP + L-Aspartate <=> ADP + 4-Phospho-L-aspartate (R00480, EC 2.7.2.4). Catalysed by aspartate kinase: KB553_01555, KB553_08290; bifunctional aspartokinase / homoserine dehydrogenase 1: thrA (KB553_11450), KB553_18435.
2. 4-Phospho-L-aspartate => L-Aspartate 4-semialdehyde. L-Aspartate 4-semialdehyde + Orthophosphate + NADP+ <=> 4-Phospho-L-aspartate + NADPH + H+ (R02291, EC 1.2.1.11). Catalysed by aspartate-semialdehyde dehydrogenase: KB553_17295.
3. L-Aspartate 4-semialdehyde <=> L-Homoserine. L-Homoserine + NAD+ <=> L-Aspartate 4-semialdehyde + NADH + H+ (R01773, EC 1.1.1.3). Catalysed by bifunctional aspartokinase / homoserine dehydrogenase 1: thrA, KB553_18435. Alternatively: L-Homoserine + NADP+ <=> L-Aspartate 4-semialdehyde + NADPH + H+ (R01775, EC 1.1.1.3). Catalysed by bifunctional aspartokinase / homoserine dehydrogenase 1: thrA, KB553_18435.
4. L-Homoserine <=> O-Succinyl-L-homoserine. Succinyl-CoA + L-Homoserine <=> CoA + O-Succinyl-L-homoserine (R01777, EC 2.3.1.46). Catalysed by homoserine O-acetyltransferase/O-succinyltransferase: KB553_18430.
5. O-Succinyl-L-homoserine => L-Cystathionine. Reaction R03260. No gene is listed for this step.
6. From the product of step 3: L-Homoserine => O-Phospho-L-homoserine. ATP + L-Homoserine <=> ADP + O-Phospho-L-homoserine (R01771, EC 2.7.1.39). Catalysed by homoserine kinase: KB553_11455.
7. O-Phospho-L-homoserine => L-Cystathionine. Reaction R13363. No gene is listed for this step.
8. L-Cystathionine => L-Homocysteine. Reaction R01286. No gene is listed for this step.
9. L-Homocysteine => L-Methionine. 5-Methyltetrahydrofolate + L-Homocysteine <=> Tetrahydrofolate + L-Methionine (R00946, EC 2.1.1.13). Catalysed by 5-methyltetrahydrofolate--homocysteine methyltransferase: metH (KB553_18455), KB553_18445. Alternatively: 5-Methyltetrahydropteroyltri-L-glutamate + L-Homocysteine <=> Tetrahydropteroyltri-L-glutamate + L-Methionine (R04405, EC 2.1.1.14). Catalysed by 5-methyltetrahydropteroyltriglutamate--homocysteine methyltransferase: metE (KB553_04050).

Methionine degradation (module M00035, partly present):
1. L-Methionine => S-Adenosyl-L-methionine. Orthophosphate + Diphosphate + S-Adenosyl-L-methionine <=> ATP + L-Methionine + H2O (R00177, EC 2.5.1.6). Catalysed by S-adenosylmethionine synthetase: metK (KB553_13865).
2. S-Adenosyl-L-methionine => S-Adenosyl-L-homocysteine. Reaction R04858. No gene is listed for this step.
3. S-Adenosyl-L-homocysteine => L-Homocysteine. S-Adenosyl-L-homocysteine + H2O <=> Adenosine + L-Homocysteine (R00192, EC 3.13.2.1). Catalysed by adenosylhomocysteinase: ahcY (KB553_07915).
4. L-Serine + L-Homocysteine => L-Cystathionine. Reaction R01290 (KB553_04275, KB553_08510), as in step 1 of module M00338.

Further reactions:
- 5'-Methylthioadenosine => 5-Methylthio-D-ribose. 5'-Methylthioadenosine + H2O <=> Adenine + 5-Methylthio-D-ribose (R01401, EC 3.2.2.9). Catalysed by adenosylhomocysteine nucleosidase: KB553_03690.
- S-Adenosyl-L-homocysteine => S-Ribosyl-L-homocysteine. S-Adenosyl-L-homocysteine + H2O <=> S-Ribosyl-L-homocysteine + Adenine (R00194, EC 3.2.2.9). Catalysed by adenosylhomocysteine nucleosidase: KB553_03690.
- L-Methionine => Methanethiol. L-Methionine + H2O <=> Methanethiol + Ammonia + 2-Oxobutanoate (R00654, EC 4.4.1.11). Catalysed by methionine-gamma-lyase: KB553_22660.
- L-Homoserine => O-Acetyl-L-homoserine. Acetyl-CoA + L-Homoserine <=> CoA + O-Acetyl-L-homoserine (R01776, EC 2.3.1.31). Catalysed by homoserine O-acetyltransferase/O-succinyltransferase: KB553_18430.
- 2-Oxobutanoate <=> (S)-2-Aminobutanoate. (S)-2-Aminobutanoate + 2-Oxoglutarate <=> 2-Oxobutanoate + L-Glutamate (R10991, EC 2.6.1.42). Catalysed by branched-chain amino acid aminotransferase: KB553_01980, ilvE (KB553_22480).
- O-Succinyl-L-homoserine => L-Homocysteine. O-Succinyl-L-homoserine + Hydrogen sulfide <=> L-Homocysteine + Succinate (R01288, EC 2.5.1.-). Catalysed by O-succinylhomoserine sulfhydrylase: KB553_18440.
- L-Cysteine <=> Pyruvate. L-Cysteine + H2O <=> Hydrogen sulfide + Pyruvate + Ammonia (R00782, EC 4.4.1.1). Catalysed by cystathionine gamma-lyase: KB553_08760.
- 3-Sulfino-L-alanine => 3-Sulfinylpyruvate. 3-Sulfino-L-alanine + 2-Oxoglutarate <=> 3-Sulfinylpyruvate + L-Glutamate (R02619, EC 2.6.1.1). Catalysed by aspartate aminotransferase: KB553_02075, KB553_11175, KB553_04365.
- Mercaptopyruvate => Pyruvate. Mercaptopyruvate + Thioredoxin <=> Hydrogen sulfide + Pyruvate + Thioredoxin disulfide (R03105, EC 2.8.1.2). Catalysed by thiosulfate/3-mercaptopyruvate sulfurtransferase: KB553_16200.
- L-Cysteine <=> Mercaptopyruvate. L-Cysteine + 2-Oxoglutarate <=> Mercaptopyruvate + Glutamate (R00896, EC 2.6.1.1). Catalysed by aspartate aminotransferase: KB553_02075, KB553_11175, KB553_04365.
- L-Cysteate <=> 3-Sulfopyruvate. L-Cysteate + 2-Oxoglutarate <=> 3-Sulfopyruvate + L-Glutamate (R02433, EC 2.6.1.1). Catalysed by aspartate aminotransferase: KB553_02075, KB553_11175, KB553_04365.
- L-Cystine => Thiocysteine. L-Cystine + H2O <=> Pyruvate + Ammonia + Thiocysteine (R02408, EC 4.4.1.1). Catalysed by cystathionine gamma-lyase: KB553_08760.
- L-Serine => Dehydroalanine. L-Serine <=> Dehydroalanine + H2O (R00590, EC 4.3.1.17). Catalysed by L-serine dehydratase: KB553_22310.
- O-Phospho-L-serine <=> 3-Phosphonooxypyruvate. O-Phospho-L-serine + 2-Oxoglutarate <=> 3-Phosphonooxypyruvate + L-Glutamate (R04173, EC 2.6.1.52). Catalysed by phosphoserine aminotransferase: serC (KB553_02035).
- 3-Phosphonooxypyruvate <=> 3-Phospho-D-glycerate. 3-Phospho-D-glycerate + NAD+ <=> 3-Phosphonooxypyruvate + NADH + H+ (R01513, EC 1.1.1.95). Catalysed by D-3-phosphoglycerate dehydrogenase / 2-oxoglutarate reductase: KB553_02030, KB553_13915, KB553_23400.
- O-Phospho-L-serine => L-Cysteine. O-Phospho-L-serine + Hydrogen sulfide <=> L-Cysteine + Orthophosphate (R07274, EC 2.5.1.47). Catalysed by cysteine synthase: cysK.
- 1-Aminocyclopropane-1-carboxylate => 2-Oxobutanoate. 1-Aminocyclopropane-1-carboxylate + H2O <=> 2-Oxobutanoate + Ammonia (R00997, EC 3.5.99.7). Catalysed by 1-aminocyclopropane-1-carboxylate deaminase: KB553_08670.
- L-Methionine S-oxide => L-Methionine. L-Methionine + Thioredoxin disulfide + H2O <=> L-Methionine S-oxide + Thioredoxin (R02025, EC 1.8.4.14). Catalysed by L-methionine (R)-S-oxide reductase: KB553_22100.
- (2R)-3-Sulfolactate <=> 3-Sulfopyruvate. (2R)-3-Sulfolactate + NAD+ <=> 3-Sulfopyruvate + NADH + H+ (R07136, EC 1.1.1.37). Catalysed by malate dehydrogenase: KB553_08860.

Modules complete in this genome:
- Cysteine biosynthesis, serine => cysteine (M00021)
- Cysteine biosynthesis, homocysteine + serine => cysteine (M00338)
